Protein translocation > nucleus > nucleocytoplasmic transport > nuclear pore complex (NPC) > nuclear basket > NUP50 nucleoporin
Chondrus crispus, MapMan bin assignment (Mercator4 X4, Ensembl Plants 39)

Identifier: 23.5.1.1.5.1
Parent bin: Protein translocation > nucleus > nucleocytoplasmic transport > nuclear pore complex (NPC) > nuclear basket

Genes assigned to this bin (1):
- CHC_T00000550001 (hypothetical protein)
